L-methionine biosynthesis via salvage pathway in Rubritalea profundi

Class: Amino-acid biosynthesis. Proteins placed by automatic annotation (unreviewed entries).

Sub-pathway: S-methyl-5-thio-alpha-D-ribose 1-phosphate from S-methyl-5'-thioadenosine (phosphorylase route)
Step 1 of 1: S-methyl-5'-thioadenosine phosphorylase (EC 2.4.2.28). Genes: mtnP (BSZ32_04780, A0A2S7U5G8)
  S-methyl-5'-thioadenosine + phosphate = 5-(methylsulfanyl)-alpha-D-ribose 1-phosphate + adenine [RHEA:11852]
